Tetrahydrofolate interconversion in Natronococcus amylolyticus DSM 10524

Class: One-carbon metabolism. Proteins placed by automatic annotation (unreviewed entries).

Member: glycine hydroxymethyltransferase (EC 2.1.2.1). Genes: glyA (C491_18139, L9X1V4), glyA (C491_09549, L9X8H3)
  (6R)-5,10-methylene-5,6,7,8-tetrahydrofolate + glycine + H2O = (6S)-5,6,7,8-tetrahydrofolate + L-serine [RHEA:15481]
Member: formate--tetrahydrofolate ligase (EC 6.3.4.3). Genes: fhs (C491_10104, L9X8T7)
  (6S)-5,6,7,8-tetrahydrofolate + formate + ATP = (6R)-10-formyltetrahydrofolate + ADP + phosphate [RHEA:20221]
Member: methenyltetrahydrofolate cyclohydrolase (EC 3.5.4.9); methylenetetrahydrofolate dehydrogenase (NADP(+)) (EC 1.5.1.5). Genes: folD (C491_09534, L9X9D8), folD (C491_10044, L9XBZ2)
  (6R)-5,10-methenyltetrahydrofolate + H2O = (6R)-10-formyltetrahydrofolate + H(+) [RHEA:23700]
  (6R)-5,10-methylene-5,6,7,8-tetrahydrofolate + NADP(+) = (6R)-5,10-methenyltetrahydrofolate + NADPH [RHEA:22812]
Other members. Genes: C491_10054 (L9X8S8)
